Oxidoreductases: acting on CH or CH2 groups (EC 1.17) in the metabolic network rhea_PYRFU of Pyrococcus furiosus (strain ATCC 43587 / DSM 3638 / JCM 8422 / Vc1)

- ribonucleoside-diphosphate reductase: [thioredoxin]-dithiol + a ribonucleoside 5'-diphosphate <=> [thioredoxin]-disulfide + a 2'-deoxyribonucleoside 5'-diphosphate + H2O [generic compartment 1]. Genes: PF_RS02265. EC 1.17.4.1
